L-leucine biosynthesis in Natronococcus jeotgali DSM 18795

Class: Amino-acid biosynthesis. Proteins placed by automatic annotation (unreviewed entries).

Sub-pathway: L-leucine from 3-methyl-2-oxobutanoate
Step 2 of 4: 3-isopropylmalate dehydratase (EC 4.2.1.33). Genes: leuC (C492_13059, L9X8B8), C492_13054 (L9X8S0)
  (2R,3S)-3-isopropylmalate = (2S)-2-isopropylmalate [RHEA:32287]
Step 4 of 4: branched-chain-amino-acid transaminase (EC 2.6.1.42). Genes: ilvE (C492_13249, L9X832)
  L-isoleucine + 2-oxoglutarate = (S)-3-methyl-2-oxopentanoate + L-glutamate [RHEA:24801]
  L-valine + 2-oxoglutarate = 3-methyl-2-oxobutanoate + L-glutamate [RHEA:24813]
  L-leucine + 2-oxoglutarate = 4-methyl-2-oxopentanoate + L-glutamate [RHEA:18321]
